DTDP-L-rhamnose biosynthesis in Zhongshania antarctica

Class: Carbohydrate biosynthesis. Proteins placed by automatic annotation (unreviewed entries).

Member: dTDP-4-dehydrorhamnose 3,5-epimerase (EC 5.1.3.13). Genes: HNQ57_001990 (A0A840R5M1), HNQ57_003054 (A0A840R8I1)
  dTDP-4-dehydro-6-deoxy-alpha-D-glucose = dTDP-4-dehydro-beta-L-rhamnose [RHEA:16969]
Member: dTDP-4-dehydrorhamnose reductase (EC 1.1.1.133). Genes: HNQ57_001989 (A0A840R5R5), HNQ57_003078 (A0A840R7D1), HNQ57_003053 (A0A840R8R8)
  dTDP-beta-L-rhamnose + NADP(+) = dTDP-4-dehydro-beta-L-rhamnose + NADPH + H(+) [RHEA:21796]
